# Nitrogen metabolism - Methanococcus maripaludis OS7
KEGG pathway mmao00910
Organism: Methanococcus maripaludis OS7 (Prokaryotes > Archaea > Methanobacteriota > Methanococcus)
The steps and any description are KEGG's general ones. This genome's genes are matched to them by orthology.
Class: Metabolism > Energy metabolism

## Reactions
* Nitrogen => Ammonia. 16 ATP + Nitrogen + 8 Reduced ferredoxin + 8 H+ + 16 H2O <=> 16 Orthophosphate + 16 ADP + 8 Oxidized ferredoxin + 2 Ammonia + Hydrogen (R05185, EC 1.18.6.1). Catalysed by nitrogenase molybdenum-iron protein alpha chain: nifD (MMOS7_09270); nitrogenase iron protein NifH: nifH (MMOS7_01780), nifH (MMOS7_09240); nitrogenase molybdenum-iron protein beta chain: nifK (MMOS7_09280).
* Ammonia => L-Glutamine. ATP + L-Glutamate + Ammonia <=> ADP + Orthophosphate + L-Glutamine (R00253, EC 6.3.1.2). Catalysed by glutamine synthetase: glnA (MMOS7_13140).
* CO2 => HCO3-. HCO3- + H+ <=> CO2 + H2O (R10092, EC 4.2.1.1). Catalysed by carbonic anhydrase: MMOS7_14060; carbonic anhydrase: MMOS7_11640.
* Hydroxylamine => Ammonia. Ammonia + NAD+ + H2O <=> Hydroxylamine + NADH + H+ (R00143, EC 1.7.99.1). Catalysed by hydroxylamine reductase: hcp (MMOS7_07660).

## Modules complete in this genome
* Nitrogen fixation, nitrogen => ammonia (M00175)
